# protein > postranslational modification

Organism: Physcomitrium patens
Source: MapMan bin assignment (MapMan 3, cosmoss V1.6)

Genes assigned to this bin (597):
Pp1s81_198V6.2, Pp1s99_65V6.1, Pp1s216_64V6.1, Pp1s69_199V6.1, Pp1s244_9V6.1, Pp1s311_75V6.4, Pp1s249_38V6.1, Pp1s13_417V6.2, Pp1s91_78V6.1, Pp1s206_15V6.1, Pp1s258_49V6.1, Pp1s1_421V6.1, Pp1s35_262V6.3, Pp1s353_26V6.1, Pp1s292_16V6.1, Pp1s23_249V6.1, Pp1s358_12V6.1, Pp1s81_69V6.2, Pp1s182_90V6.1, Pp1s59_88V6.1, Pp1s328_52V6.1, Pp1s57_97V6.1, Pp1s131_116V6.1, Pp1s39_109V6.1, Pp1s1_835V6.1,
Pp1s27_49V6.1, Pp1s324_39V6.1, Pp1s794_2V6.1, Pp1s116_170V6.1, Pp1s212_18V6.1, Pp1s7_365V6.1, Pp1s59_305V6.1, Pp1s256_58V6.1, Pp1s96_216V6.2, Pp1s159_135V6.1, Pp1s315_23V6.1, Pp1s110_47V6.1, Pp1s100_149V6.1, Pp1s29_327V6.1, Pp1s316_11V6.1, Pp1s107_25V6.1, Pp1s169_85V6.2, Pp1s101_254V6.2, Pp1s48_58V6.1, Pp1s49_248V6.1, Pp1s12_7V6.2, Pp1s12_224V6.2, Pp1s34_411V6.1, Pp1s80_9V6.1, Pp1s87_139V6.2,
Pp1s162_138V6.1, Pp1s98_5V6.1, Pp1s271_49V6.1, Pp1s98_5V6.2, Pp1s288_13V6.1, Pp1s112_210V6.2, Pp1s479_13V6.2, Pp1s205_16V6.1, Pp1s402_19V6.1, Pp1s81_198V6.3, Pp1s238_76V6.2, Pp1s227_24V6.1, Pp1s69_227V6.1, Pp1s311_21V6.3, Pp1s81_198V6.4, Pp1s169_125V6.2, Pp1s114_181V6.1, Pp1s301_33V6.2, Pp1s108_32V6.1, Pp1s65_71V6.2, Pp1s81_69V6.1, Pp1s116_98V6.1, Pp1s387_53V6.1, Pp1s87_157V6.2, Pp1s86_100V6.1,
Pp1s30_154V6.1, Pp1s130_99V6.2, Pp1s10_312V6.1, Pp1s272_48V6.1, Pp1s215_49V6.1, Pp1s248_25V6.1, Pp1s48_58V6.2, Pp1s478_15V6.1, Pp1s281_41V6.1, Pp1s80_71V6.2, Pp1s201_41V6.3, Pp1s174_123V6.2, Pp1s122_66V6.2, Pp1s197_56V6.1, Pp1s370_37V6.2, Pp1s288_52V6.2, Pp1s154_3V6.1, Pp1s340_25V6.1, Pp1s16_333V6.1, Pp1s58_13V6.1, Pp1s51_314V6.1, Pp1s43_45V6.3, Pp1s29_249V6.1, Pp1s22_423V6.1, Pp1s174_76V6.2,
Pp1s217_11V6.1, Pp1s172_76V6.2, Pp1s67_173V6.1, Pp1s84_49V6.1, Pp1s517_5V6.1, Pp1s28_184V6.1, Pp1s129_113V6.2, Pp1s165_107V6.2, Pp1s59_140V6.1, Pp1s68_31V6.1, Pp1s3_556V6.1, Pp1s59_175V6.1, Pp1s138_79V6.1, Pp1s286_11V6.1, Pp1s79_112V6.1, Pp1s159_42V6.1, Pp1s18_30V6.1, Pp1s182_62V6.1, Pp1s35_262V6.2, Pp1s99_254V6.1, Pp1s65_7V6.1, Pp1s174_62V6.2, Pp1s256_59V6.1, Pp1s13_212V6.1, Pp1s150_22V6.3,
Pp1s144_24V6.1, Pp1s207_100V6.1, Pp1s301_53V6.1, Pp1s304_10V6.1, Pp1s20_383V6.1, Pp1s166_57V6.1, Pp1s54_154V6.1, Pp1s69_199V6.2, Pp1s3_535V6.1, Pp1s207_71V6.1, Pp1s217_52V6.1, Pp1s84_258V6.1, Pp1s230_16V6.1, Pp1s60_100V6.1, Pp1s381_39V6.1, Pp1s96_216V6.3, Pp1s293_11V6.1, Pp1s28_206V6.1, Pp1s296_5V6.1, Pp1s84_221V6.3, Pp1s28_12V6.1, Pp1s102_196V6.1, Pp1s312_26V6.1, Pp1s74_168V6.1, Pp1s84_221V6.2,
Pp1s425_6V6.1, Pp1s126_60V6.2, Pp1s6_238V6.1, Pp1s51_314V6.3, Pp1s213_115V6.1, Pp1s113_72V6.1, Pp1s123_151V6.1, Pp1s205_14V6.7, Pp1s373_43V6.1, Pp1s51_64V6.2, Pp1s109_175V6.1, Pp1s15_197V6.1, Pp1s15_279V6.1, Pp1s81_198V6.1, Pp1s59_325V6.1, Pp1s201_39V6.1, Pp1s81_123V6.1, Pp1s2_640V6.1, Pp1s59_209V6.1, Pp1s301_8V6.1, Pp1s141_10V6.1, Pp1s97_286V6.1, Pp1s47_312V6.1, Pp1s156_133V6.1, Pp1s66_174V6.1,
Pp1s2_235V6.1, Pp1s22_185V6.1, Pp1s288_52V6.3, Pp1s167_51V6.1, Pp1s118_177V6.1, Pp1s226_56V6.1, Pp1s30_56V6.1, Pp1s4_386V6.1, Pp1s96_216V6.1, Pp1s17_323V6.1, Pp1s12_7V6.1, Pp1s122_66V6.1, Pp1s33_270V6.2, Pp1s57_139V6.1, Pp1s306_62V6.1, Pp1s152_31V6.1, Pp1s212_89V6.1, Pp1s31_220V6.1, Pp1s425_2V6.1, Pp1s304_50V6.2, Pp1s316_69V6.1, Pp1s112_185V6.1, Pp1s169_85V6.1, Pp1s5_247V6.1, Pp1s62_133V6.2,
Pp1s17_286V6.1, Pp1s425_2V6.2, Pp1s283_48V6.2, Pp1s11_18V6.1, Pp1s479_13V6.1, Pp1s179_27V6.3, Pp1s191_16V6.1, Pp1s49_200V6.1, Pp1s10_111V6.1, Pp1s409_25V6.1, Pp1s310_49V6.1, Pp1s172_42V6.1, Pp1s141_10V6.2, Pp1s126_91V6.1, Pp1s89_67V6.1, Pp1s100_121V6.1, Pp1s288_52V6.1, Pp1s29_323V6.1, Pp1s98_82V6.2, Pp1s384_6V6.1, Pp1s375_13V6.1, Pp1s165_119V6.1, Pp1s33_270V6.1, Pp1s98_229V6.1, Pp1s58_96V6.1,
Pp1s117_137V6.1, Pp1s12_51V6.1, Pp1s311_75V6.3, Pp1s87_139V6.1, Pp1s70_133V6.1, Pp1s1020_4V6.1, Pp1s84_221V6.1, Pp1s288_52V6.7, Pp1s402_49V6.1, Pp1s61_46V6.1, Pp1s70_130V6.2, Pp1s429_31V6.1, Pp1s225_90V6.1, Pp1s197_126V6.1, Pp1s370_37V6.1, Pp1s174_76V6.1, Pp1s150_22V6.1, Pp1s180_50V6.1, Pp1s70_131V6.1, Pp1s93_69V6.1, Pp1s114_178V6.1, Pp1s131_10V6.1, Pp1s12_224V6.1, Pp1s447_19V6.1, Pp1s138_11V6.1,
Pp1s312_23V6.2, Pp1s283_27V6.1, Pp1s85_87V6.1, Pp1s11_350V6.1, Pp1s123_90V6.2, Pp1s70_130V6.1, Pp1s13_3V6.1, Pp1s414_18V6.2, Pp1s75_230V6.2, Pp1s8_118V6.1, Pp1s226_4V6.1, Pp1s173_136V6.1, Pp1s108_25V6.1, Pp1s155_1V6.1, Pp1s47_172V6.1, Pp1s309_58V6.1, Pp1s187_77V6.1, Pp1s38_207V6.1, Pp1s285_54V6.1, Pp1s183_85V6.1, Pp1s191_16V6.2, Pp1s43_196V6.1, Pp1s115_184V6.1, Pp1s287_18V6.1, Pp1s78_106V6.1,
Pp1s429_31V6.3, Pp1s43_56V6.1, Pp1s154_4V6.1, Pp1s121_98V6.1, Pp1s40_20V6.1, Pp1s187_88V6.1, Pp1s121_162V6.1, Pp1s182_82V6.1, Pp1s80_71V6.1, Pp1s5_289V6.1, Pp1s53_93V6.1, Pp1s462_10V6.1, Pp1s69_157V6.1, Pp1s83_172V6.1, Pp1s162_16V6.1, Pp1s125_91V6.1, Pp1s39_232V6.1, Pp1s68_31V6.2, Pp1s213_125V6.1, Pp1s192_46V6.1, Pp1s52_55V6.1, Pp1s75_230V6.1, Pp1s8_120V6.1, Pp1s235_102V6.1, Pp1s186_77V6.1,
Pp1s89_168V6.1, Pp1s248_102V6.1, Pp1s147_62V6.1, Pp1s51_314V6.2, Pp1s257_31V6.1, Pp1s269_91V6.1, Pp1s207_71V6.2, Pp1s217_11V6.2, Pp1s30_228V6.1, Pp1s33_219V6.1, Pp1s87_126V6.1, Pp1s88_186V6.1, Pp1s60_85V6.1, Pp1s155_111V6.1, Pp1s205_14V6.4, Pp1s65_71V6.1, Pp1s22_429V6.2, Pp1s7_231V6.2, Pp1s225_37V6.2, Pp1s47_312V6.2, Pp1s325_31V6.1, Pp1s79_209V6.1, Pp1s179_14V6.1, Pp1s123_90V6.1, Pp1s301_33V6.1,
Pp1s7_316V6.1, Pp1s311_75V6.1, Pp1s74_38V6.1, Pp1s191_94V6.1, Pp1s30_56V6.2, Pp1s143_92V6.3, Pp1s238_76V6.1, Pp1s211_132V6.1, Pp1s11_350V6.2, Pp1s357_26V6.1, Pp1s101_254V6.1, Pp1s43_178V6.1, Pp1s244_58V6.1, Pp1s147_62V6.2, Pp1s98_213V6.1, Pp1s288_52V6.5, Pp1s13_212V6.2, Pp1s9_348V6.1, Pp1s114_4V6.1, Pp1s171_82V6.1, Pp1s143_92V6.2, Pp1s340_25V6.2, Pp1s60_107V6.1, Pp1s66_193V6.2, Pp1s111_153V6.1,
Pp1s101_150V6.1, Pp1s35_262V6.1, Pp1s31_312V6.2, Pp1s72_97V6.1, Pp1s88_179V6.1, Pp1s66_181V6.3, Pp1s4_22V6.1, Pp1s201_41V6.2, Pp1s201_41V6.1, Pp1s31_344V6.1, Pp1s80_144V6.1, Pp1s11_61V6.1, Pp1s225_37V6.1, Pp1s271_84V6.1, Pp1s165_107V6.1, Pp1s256_59V6.2, Pp1s106_114V6.1, Pp1s323_77V6.1, Pp1s150_22V6.2, Pp1s214_34V6.1, Pp1s407_24V6.1, Pp1s134_154V6.1, Pp1s70_130V6.3, Pp1s38_294V6.1, Pp1s49_208V6.1,
Pp1s31_312V6.1, Pp1s30_102V6.1, Pp1s425_6V6.2, Pp1s401_7V6.1, Pp1s159_111V6.1, Pp1s250_28V6.1, Pp1s67_221V6.1, Pp1s117_164V6.1, Pp1s93_49V6.1, Pp1s288_52V6.6, Pp1s66_193V6.1, Pp1s25_22V6.1, Pp1s207_71V6.3, Pp1s11_341V6.1, Pp1s178_86V6.1, Pp1s430_12V6.1, Pp1s39_92V6.1, Pp1s30_162V6.1, Pp1s3_535V6.2, Pp1s17_36V6.1, Pp1s151_4V6.1, Pp1s311_75V6.2, Pp1s218_59V6.1, Pp1s36_201V6.1, Pp1s259_87V6.1,
Pp1s69_82V6.1, Pp1s425_2V6.3, Pp1s11_44V6.1, Pp1s306_43V6.2, Pp1s301_39V6.1, Pp1s17_314V6.1, Pp1s59_173V6.2, Pp1s34_189V6.1, Pp1s241_103V6.1, Pp1s311_21V6.4, Pp1s66_181V6.1, Pp1s288_52V6.4, Pp1s51_64V6.1, Pp1s217_1V6.2, Pp1s19_317V6.1, Pp1s31_3V6.1, Pp1s81_81V6.1, Pp1s509_6V6.1, Pp1s28_184V6.2, Pp1s7_224V6.1, Pp1s88_68V6.1, Pp1s54_70V6.2, Pp1s22_216V6.1, Pp1s131_16V6.1, Pp1s288_52V6.8,
Pp1s172_76V6.1, Pp1s281_5V6.1, Pp1s429_31V6.4, Pp1s227_118V6.1, Pp1s100_124V6.1, Pp1s87_129V6.1, Pp1s293_17V6.1, Pp1s123_151V6.2, Pp1s169_125V6.1, Pp1s238_76V6.3, Pp1s35_262V6.4, Pp1s207_36V6.1, Pp1s34_256V6.1, Pp1s107_9V6.1, Pp1s78_17V6.1, Pp1s133_62V6.1, Pp1s1_837V6.1, Pp1s187_88V6.2, Pp1s211_116V6.1, Pp1s304_50V6.1, Pp1s88_180V6.1, Pp1s238_32V6.1, Pp1s147_115V6.1, Pp1s31_249V6.1, Pp1s106_103V6.1,
Pp1s160_39V6.1, Pp1s160_110V6.1, Pp1s258_49V6.2, Pp1s205_14V6.1, Pp1s66_181V6.2, Pp1s357_57V6.1, Pp1s19_76V6.1, Pp1s417_25V6.1, Pp1s118_230V6.1, Pp1s14_180V6.1, Pp1s197_114V6.1, Pp1s431_14V6.1, Pp1s126_60V6.1, Pp1s84_190V6.1, Pp1s75_1V6.1, Pp1s31_85V6.1, Pp1s7_59V6.1, Pp1s87_157V6.1, Pp1s257_31V6.2, Pp1s179_27V6.2, Pp1s48_58V6.4, Pp1s3_592V6.1, Pp1s31_312V6.3, Pp1s8_118V6.3, Pp1s63_208V6.1,
Pp1s63_65V6.1, Pp1s12_340V6.1, Pp1s158_5V6.1, Pp1s60_259V6.1, Pp1s100_38V6.1, Pp1s69_150V6.1, Pp1s179_27V6.1, Pp1s132_192V6.1, Pp1s130_99V6.1, Pp1s227_75V6.1, Pp1s174_62V6.1, Pp1s35_260V6.1, Pp1s199_57V6.1, Pp1s70_55V6.1, Pp1s54_230V6.1, Pp1s97_166V6.1, Pp1s256_58V6.2, Pp1s66_220V6.1, Pp1s205_14V6.3, Pp1s165_119V6.3, Pp1s517_5V6.2, Pp1s90_103V6.1, Pp1s392_39V6.1, Pp1s224_73V6.1, Pp1s98_82V6.1,
Pp1s3_366V6.1, Pp1s17_22V6.1, Pp1s176_110V6.1, Pp1s38_279V6.1, Pp1s71_215V6.1, Pp1s230_93V6.1, Pp1s275_5V6.1, Pp1s238_74V6.1, Pp1s311_21V6.2, Pp1s213_128V6.1, Pp1s43_58V6.1, Pp1s92_7V6.1, Pp1s252_88V6.1, Pp1s240_91V6.1, Pp1s34_221V6.1, Pp1s169_73V6.1, Pp1s71_87V6.1, Pp1s91_154V6.1, Pp1s7_163V6.1, Pp1s17_350V6.1, Pp1s151_3V6.1, Pp1s169_73V6.2, Pp1s48_58V6.3, Pp1s260_29V6.2, Pp1s99_117V6.1,
Pp1s205_14V6.2, Pp1s15_28V6.1, Pp1s174_123V6.1, Pp1s43_45V6.2, Pp1s165_119V6.2, Pp1s312_23V6.1, Pp1s281_44V6.1, Pp1s22_429V6.1, Pp1s95_65V6.1, Pp1s309_91V6.1, Pp1s147_115V6.2, Pp1s126_83V6.1, Pp1s132_58V6.1, Pp1s54_151V6.1, Pp1s117_214V6.1, Pp1s260_29V6.1, Pp1s119_66V6.1, Pp1s69_199V6.3, Pp1s429_31V6.2, Pp1s7_231V6.1, Pp1s86_95V6.1, Pp1s72_97V6.2, Pp1s75_225V6.2, Pp1s177_12V6.1, Pp1s428_20V6.1,
Pp1s414_18V6.1, Pp1s116_173V6.1, Pp1s74_11V6.1, Pp1s62_223V6.1, Pp1s59_173V6.1, Pp1s152_167V6.1, Pp1s10_111V6.2, Pp1s191_78V6.1, Pp1s217_1V6.1, Pp1s311_21V6.5, Pp1s129_113V6.1, Pp1s43_45V6.1, Pp1s205_14V6.6, Pp1s120_103V6.1, Pp1s83_8V6.1, Pp1s74_41V6.1, Pp1s69_225V6.1, Pp1s163_27V6.1, Pp1s276_2V6.1, Pp1s161_119V6.1, Pp1s112_210V6.1, Pp1s199_128V6.1, Pp1s57_97V6.2, Pp1s172_82V6.1, Pp1s8_118V6.2,
Pp1s7_163V6.2, Pp1s311_21V6.1, Pp1s283_48V6.1, Pp1s99_118V6.1, Pp1s66_181V6.4, Pp1s293_76V6.1, Pp1s205_14V6.5, Pp1s391_47V6.1, Pp1s36_2V6.1, Pp1s143_92V6.4, Pp1s77_280V6.1, Pp1s193_68V6.1, Pp1s1_201V6.1, Pp1s425_6V6.3, Pp1s237_2V6.1, Pp1s84_194V6.1, Pp1s316_13V6.1, Pp1s143_92V6.1, Pp1s13_360V6.1, Pp1s316_11V6.2, Pp1s306_43V6.1, Pp1s417_26V6.1

Further genes annotated to more specific terms (80):
Pp1s106_83V6.1, Pp1s111_81V6.1, Pp1s114_107V6.1, Pp1s116_107V6.1, Pp1s116_115V6.1, Pp1s127_92V6.1, Pp1s12_28V6.1, Pp1s12_28V6.2, Pp1s12_33V6.1, Pp1s133_38V6.1, Pp1s135_121V6.1, Pp1s135_121V6.2, Pp1s135_65V6.1, Pp1s138_117V6.1, Pp1s140_12V6.1, Pp1s14_106V6.1, Pp1s151_2V6.1, Pp1s156_65V6.1, Pp1s16_314V6.1, Pp1s201_116V6.1, Pp1s204_22V6.1, Pp1s207_2V6.1, Pp1s207_63V6.1, Pp1s209_106V6.1, Pp1s209_88V6.1,
Pp1s211_125V6.1, Pp1s214_1V6.1, Pp1s215_104V6.1, Pp1s226_111V6.1, Pp1s22_83V6.1, Pp1s230_53V6.1, Pp1s242_29V6.1, Pp1s242_37V6.1, Pp1s249_93V6.1, Pp1s254_1V6.1, Pp1s25_198V6.1, Pp1s25_198V6.2, Pp1s25_198V6.3, Pp1s26_76V6.1, Pp1s279_13V6.1, Pp1s279_14V6.1, Pp1s281_23V6.1, Pp1s284_52V6.1, Pp1s284_52V6.2, Pp1s2_206V6.1, Pp1s307_15V6.1, Pp1s31_254V6.1, Pp1s32_219V6.1, Pp1s358_6V6.1, Pp1s368_13V6.1,
Pp1s36_177V6.1, Pp1s36_271V6.1, Pp1s36_280V6.1, Pp1s379_14V6.1, Pp1s397_37V6.1, Pp1s40_3V6.1, Pp1s41_247V6.1, Pp1s434_22V6.1, Pp1s478_1V6.1, Pp1s49_168V6.1, Pp1s50_83V6.1, Pp1s50_83V6.2, Pp1s5205_2V6.1, Pp1s568_2V6.1, Pp1s5_179V6.1, Pp1s64_28V6.1, Pp1s64_28V6.2, Pp1s65_237V6.1, Pp1s69_169V6.1, Pp1s74_194V6.1, Pp1s7_399V6.1, Pp1s7_399V6.2, Pp1s87_143V6.1, Pp1s87_149V6.1, Pp1s90_101V6.1,
Pp1s92_27V6.1, Pp1s92_27V6.2, Pp1s98_102V6.1, Pp1s9_272V6.1, Pp1s9_56V6.1

Identifier: 29.4
Parent bin: protein
Child terms with annotated genes: protein > postranslational modification > kinase (187)
